Histidine metabolism in Mycobacterium shinjukuense CCUG 53584
Subsystem of EMBL GEMs Mycobacterium shinjukuense CCUG 53584, a genome-scale metabolic model of Mycobacterium shinjukuense CCUG 53584. It holds 10 reactions and 12 genes.
The model file names no subsystems; reactions are grouped by the subsystem or pathway that their identifiers have in BiGG, VMH, KEGG or MetaCyc, so a group may be only a fragment of its pathway.

- ATP + Alpha-D-Ribose 5-phosphate <-> AMP + H+ + 5-Phospho-alpha-D-ribose 1-diphosphate in the cytosol. Phosphoribosylpyrophosphate synthetase (EC 2.7.6.1), encoded by WP_083047096.1.
- ATP + 5-Phospho-alpha-D-ribose 1-diphosphate -> Diphosphate + 1-(5-Phosphoribosyl)-ATP in the cytosol. ATP phosphoribosyltransferase (EC 2.4.2.17), encoded by WP_083046911.1.
- H2O + 1-(5-Phosphoribosyl)-ATP -> H+ + Diphosphate + 1-(5-Phosphoribosyl)-AMP in the cytosol. Phosphoribosyl-ATP pyrophosphatase (EC 3.6.1.31), encoded by WP_083046910.1.
- H2O + 1-(5-Phosphoribosyl)-AMP -> 1-(5-Phosphoribosyl)-5-[(5-phosphoribosylamino)methylideneamino]imidazole-4-carboxamide in the cytosol. Phosphoribosyl-AMP cyclohydrolase (EC 3.5.4.19), encoded by WP_083046040.1.
- 1-(5-Phosphoribosyl)-5-[(5-phosphoribosylamino)methylideneamino]imidazole-4-carboxamide <-> 5-[(5-phospho-1-deoxyribulos-1-ylamino)methylideneamino]-1-(5-phosphoribosyl)imidazole-4-carboxamide in the cytosol. 1-(5-phosphoribosyl)-5-[(5-phosphoribosylamino)methylideneamino)imidazole-4-carboxamide isomerase (EC 5.3.1.16), encoded by WP_083046037.1.
- L-Glutamine + 5-[(5-phospho-1-deoxyribulos-1-ylamino)methylideneamino]-1-(5-phosphoribosyl)imidazole-4-carboxamide -> 5-Amino-1-(5-Phospho-D-ribosyl)imidazole-4-carboxamide + D-erythro-1-(Imidazol-4-yl)glycerol 3-phosphate + L-Glutamate + H+ in the cytosol. Imidazole-glycerol-3-phosphate synthase (EC 4.1.3.-), encoded by WP_083046039.1.
- D-erythro-1-(Imidazol-4-yl)glycerol 3-phosphate -> H2O + 3-(Imidazol-4-yl)-2-oxopropyl phosphate in the cytosol. Imidazoleglycerol-phosphate dehydratase (EC 4.2.1.19), encoded by WP_083046035.1.
- L-Glutamate + 3-(Imidazol-4-yl)-2-oxopropyl phosphate -> 2-Oxoglutarate + L-Histidinol phosphate in the cytosol. Histidinol-phosphate transaminase (EC 2.6.1.9), encoded by WP_083046034.1 or WP_083046551.1 or WP_083046721.1.
- H2O + L-Histidinol phosphate -> L-Histidinol + Phosphate in the cytosol. Histidinol-phosphatase (EC 3.1.3.15), encoded by WP_083048828.1.
- H2O + L-Histidinol + 2 NAD+ -> 3 H+ + L-Histidine + 2 NADH in the cytosol. Histidinol dehydrogenase (EC 1.1.1.23), encoded by WP_083046033.1.

Genes: WP_083046911.1, WP_083046033.1, WP_083048828.1, WP_083046034.1, WP_083046551.1, WP_083046721.1, WP_083046039.1, WP_083046035.1, WP_083046040.1, WP_083046910.1, WP_083046037.1, WP_083047096.1